Chromatin organisation > nucleosome remodeling > SWR1 chromatin remodeling complex > SWR1/NuA4-complexes shared module > component ARP4
Lotus japonicus, MapMan bin assignment (MapMan store resource 543)

Identifier: 12.4.4.7.1
Parent bin: Chromatin organisation > nucleosome remodeling > SWR1 chromatin remodeling complex > SWR1/NuA4-complexes shared module

Genes assigned to this bin (1):
- lotjagi2g1v0247800
